Organism: Climacteris rufus. Proteins placed by automatic annotation (unreviewed entries).

Other members. Genes: Pisd (CLIRUF_R01003, A0A7K6QQ43), Pcyt2 (CLIRUF_R04850, A0A7K6R1H3)

Pathway: phosphatidylethanolamine biosynthesis (phospholipid metabolism) in Climacteris rufus.
